L-arginine biosynthesis in Callorhinus ursinus

Class: Amino-acid biosynthesis. Proteins placed by automatic annotation (unreviewed entries).

Sub-pathway: L-arginine from L-ornithine and carbamoyl phosphate
Step 2 of 3: argininosuccinate synthase (EC 6.3.4.5). Genes: ASS1 (A0A3Q7QF89)
  L-citrulline + L-aspartate + ATP = 2-(N(omega)-L-arginino)succinate + AMP + diphosphate + H(+) [RHEA:10932]
Step 3 of 3: argininosuccinate lyase (EC 4.3.2.1). Genes: ASL (A0A3Q7NI78)
  2-(N(omega)-L-arginino)succinate = fumarate + L-arginine [RHEA:24020]
